A KEGG organism pathway
Organism: Haemophilus pittmaniae (Prokaryotes > Bacteria > other Gammaproteobacteria > Haemophilus)
The steps and any description are KEGG's general ones. This genome's genes are matched to them by orthology.

[Reaction sequence 1]
Step 1: L-Glutamate => N-Acetyl-L-glutamate. Acetyl-CoA + L-Glutamate <=> CoA + N-Acetyl-L-glutamate (R00259, EC 2.3.1.1). Catalysed by glutamate N-acetyltransferase / amino-acid N-acetyltransferase: argJ (NCTC13334_00012).
Step 2: N-Acetyl-L-glutamate => N-Acetyl-L-glutamate 5-phosphate. ATP + N-Acetyl-L-glutamate <=> ADP + N-Acetyl-L-glutamate 5-phosphate (R02649, EC 2.7.2.8). Catalysed by acetylglutamate kinase: argB (NCTC13334_00013).
Step 3: N-Acetyl-L-glutamate 5-phosphate => N-Acetyl-L-glutamate 5-semialdehyde. N-Acetyl-L-glutamate 5-semialdehyde + Orthophosphate + NADP+ <=> N-Acetyl-L-glutamate 5-phosphate + NADPH + H+ (R03443, EC 1.2.1.38). Catalysed by N-acetyl-gamma-glutamyl-phosphate reductase: argC (NCTC13334_00011).
Step 4: N-Acetyl-L-glutamate 5-semialdehyde => N-Acetylornithine. N-Acetylornithine + 2-Oxoglutarate <=> N-Acetyl-L-glutamate 5-semialdehyde + L-Glutamate (R02283, EC 2.6.1.11). Catalysed by acetylornithine/N-succinyldiaminopimelate aminotransferase: argD (NCTC13334_00014).
Step 5: N-Acetylornithine <=> L-Ornithine. N-Acetylornithine + L-Glutamate <=> L-Ornithine + N-Acetyl-L-glutamate (R02282, EC 2.3.1.35). Catalysed by glutamate N-acetyltransferase / amino-acid N-acetyltransferase: argJ.

[Reaction sequence 2]
Step 1: Carbamoyl phosphate + L-Ornithine => L-Citrulline. Carbamoyl phosphate + L-Ornithine <=> Orthophosphate + L-Citrulline (R01398, EC 2.1.3.3). Catalysed by ornithine carbamoyltransferase: arcB_1 (NCTC13334_00793).
Step 2: L-Citrulline + L-Aspartate => N-(L-Arginino)succinate. ATP + L-Citrulline + L-Aspartate <=> AMP + Diphosphate + N-(L-Arginino)succinate (R01954, EC 6.3.4.5). Catalysed by argininosuccinate synthase: argG (NCTC13334_02051).
Step 3: N-(L-Arginino)succinate => L-Arginine + Fumarate. N-(L-Arginino)succinate <=> Fumarate + L-Arginine (R01086, EC 4.3.2.1). Catalysed by argininosuccinate lyase: argH (NCTC13334_00211).

[Reaction sequence 3 (genes listed for only part of it)]
Step 1: Ammonia => L-Glutamine. ATP + L-Glutamate + Ammonia <=> ADP + Orthophosphate + L-Glutamine (R00253, EC 6.3.1.2). Catalysed by glutamine synthetase: glnA (NCTC13334_00194).
Step 2: L-Glutamine => Carbamoyl phosphate. 2 ATP + L-Glutamine + HCO3- + H2O <=> 2 ADP + Orthophosphate + L-Glutamate + Carbamoyl phosphate (R00575, EC 6.3.5.5). Catalysed by carbamoyl-phosphate synthase large subunit: carB (NCTC13334_00727); carbamoyl-phosphate synthase small subunit: carA (NCTC13334_00729).
Step 3: Carbamoyl phosphate => L-Citrulline. Reaction R01398 (arcB_1), as in step 1 of reaction sequence 2.
Step 4: L-Citrulline => N-(L-Arginino)succinate. Reaction R01954 (argG), as in step 2 of reaction sequence 2.
Step 5: N-(L-Arginino)succinate => L-Arginine. Reaction R01086 (argH), as in step 3 of reaction sequence 2.
Step 6: L-Arginine => CO2 + Ammonia. Reaction R13308. No gene is listed for this step.

[Further reactions]
* Ammonia <=> Carbamoyl phosphate. ATP + Ammonia + HCO3- <=> ADP + Carbamoyl phosphate + H2O (R00150, EC 2.7.2.2). Catalysed by carbamate kinase: arcC1 (NCTC13334_00794).
* L-Glutamate <=> Ammonia. L-Glutamate + NADP+ + H2O <=> 2-Oxoglutarate + Ammonia + NADPH + H+ (R00248, EC 1.4.1.4). Catalysed by glutamate dehydrogenase (NADP+): gdhA (NCTC13334_01044).
* L-Glutamine => Ammonia. L-Glutamine + H2O <=> L-Glutamate + Ammonia (R00256, EC 6.3.5.5). Catalysed by carbamoyl-phosphate synthase large subunit: carB; carbamoyl-phosphate synthase small subunit: carA.
* 2-Oxoglutarate => L-Glutamate. L-Alanine + 2-Oxoglutarate <=> Pyruvate + L-Glutamate (R00258, EC 2.6.1.2). Catalysed by alanine-synthesizing transaminase: NCTC13334_01270.
* 2-Oxoglutarate => L-Glutamate. L-Aspartate + 2-Oxoglutarate <=> Oxaloacetate + L-Glutamate (R00355, EC 2.6.1.1). Catalysed by aspartate aminotransferase: aspC (NCTC13334_01562).

[Compounds on the reference map, across all species]
CO2; Ammonia; L-Glutamate; 2-Oxoglutarate; L-Aspartate; L-Arginine; L-Glutamine; L-Ornithine; Urea; Fumarate; Carbamoyl phosphate; L-Citrulline; N-Acetylornithine; N-Acetyl-L-glutamate; Urea-1-carboxylate; N-Acetyl-L-glutamate 5-semialdehyde; N-(L-Arginino)succinate; N-Acetyl-L-glutamate 5-phosphate; N-Acetyl-L-citrulline; LysW-L-glutamate; LysW-L-glutamyl 5-phosphate; LysW-L-glutamate 5-semialdehyde; LysW-L-ornithine

This pathway is Arginine biosynthesis - Haemophilus pittmaniae.
KEGG pathway hpit00220
Class: Metabolism > Amino acid metabolism

[Modules complete in this genome]
* Ornithine biosynthesis, glutamate => ornithine (M00028)
* Arginine biosynthesis, ornithine => arginine (M00844)

[Related pathways]
* Citrate cycle (TCA cycle); Pyrimidine metabolism; Alanine, aspartate and glutamate metabolism; Arginine and proline metabolism; D-Amino acid metabolism; Nitrogen metabolism
